5-phospho-alpha-D-ribose 1-diphosphate biosynthesis in Actinomyces bowdenii

Class: Metabolic intermediate biosynthesis. Proteins placed by automatic annotation (unreviewed entries).

Sub-pathway: 5-phospho-alpha-D-ribose 1-diphosphate from D-ribose 5-phosphate (route I)
Step 1 of 1: ribose-phosphate diphosphokinase (EC 2.7.6.1). Genes: prs (EII10_06595, A0A3P1V5C7)
  D-ribose 5-phosphate + ATP = 5-phospho-alpha-D-ribose 1-diphosphate + AMP + H(+) [RHEA:15609]
